L3_c (haecon-GEM): Glycolysis / Gluconeogenesis
Organism: Haemonchus contortus
5 reactions and 9 genes.

1. ATP:3-phospho-D-glycerate 1-phosphotransferase (MAR04368), EC 2.7.2.3
   1,3-bisphospho-D-glycerate + ADP ⇌ 3-phospho-D-glycerate + ATP  (cytosol)
   Genes: V3C99_018840 or V3C99_018966 or V3C99_018967
   Rhea 14801; KEGG R01512; MetaNetX MNXR102538

2. D-glyceraldehyde-3-phosphate:NAD+ oxidoreductase (phosphorylating) (MAR04373), EC 1.2.1.12
   1,3-bisphospho-D-glycerate + H+ + NADH ⇌ D-glyceraldehyde 3-phosphate + NAD+ + Pi  (cytosol)
   Genes: V3C99_010571
   Rhea 10300; KEGG R01061; MetaNetX MNXR100040

3. D-glyceraldehyde-3-phosphate aldose-ketose-isomerase (MAR04391), EC 5.3.1.1
   DHAP ⇌ D-glyceraldehyde 3-phosphate  (cytosol)
   Genes: V3C99_012447
   Rhea 18585; KEGG R01015; MetaNetX MNXR104918

4. MAR20069
   2-(alpha-hydroxyethyl)thiamine-diphosphate + lipoamide → S-acetyldihydrolipoamide + thiamin-PP  (mitochondria)
   Genes: V3C99_008217 and V3C99_013633 and V3C99_015236

5. acetyl-CoA:enzyme N6-(dihydrolipoyl)lysine S-acetyltransferase (MAR06412), EC 2.3.1.12
   CoA + S-acetyldihydrolipoamide → acetyl-CoA + dihydrolipoamide  (mitochondria)
   Genes: V3C99_009783 and V3C99_015236
   Rhea 17017; KEGG R02569; MetaNetX MNXR102430, MNXR107584